Organism: Glycine max
Source: MapMan bin assignment (PLAZA 5.0)

Non-haem ferritin (10):
FER2-1, LOC547698, SFERH-3, LOC100810000, Glyma.05G095400, LOC100781581, H-1, SFERH-2, SFERH-4, LOC100778273

Transporter (2):
- LOC100775427 (uncharacterized LOC100775427)
- LOC100807031 (protein TIC 21, chloroplastic)

Transporter (3):
LOC100776858, LOC100793585, LOC100814227

MapMan bin: Nutrient uptake > metal homeostasis > iron > iron storage
Identifier: 25.4.2.4
Parent bin: Nutrient uptake > metal homeostasis > iron
Child terms with annotated genes: Nutrient uptake > metal homeostasis > iron > iron storage > non-haem ferritin (10); Nutrient uptake > metal homeostasis > iron > iron storage > iron transporter (PIC) (2); Nutrient uptake > metal homeostasis > iron > iron storage > iron transporter (VIT) (3)
